Coenzyme A biosynthesis in Acetobacteroides hydrogenigenes

Class: Cofactor biosynthesis. Proteins placed by automatic annotation (unreviewed entries).

Sub-pathway: CoA from (R)-pantothenate
Step 1 of 5: pantothenate kinase (EC 2.7.1.33). Genes: coaX (CLV25_12610, A0A4R2E517)
  (R)-pantothenate + ATP = (R)-4'-phosphopantothenate + ADP + H(+) [RHEA:16373]
Step 3 of 5: phosphopantothenoylcysteine decarboxylase (EC 4.1.1.36); phosphopantothenate--cysteine ligase (CTP) (EC 6.3.2.5). Genes: coaBC (CLV25_10147, A0A4R2EU62)
  N-[(R)-4-phosphopantothenoyl]-L-cysteine + H(+) = (R)-4'-phosphopantetheine + CO2 [RHEA:16793]
  (R)-4'-phosphopantothenate + L-cysteine + CTP = N-[(R)-4-phosphopantothenoyl]-L-cysteine + CMP + diphosphate + H(+) [RHEA:19397]
Step 4 of 5: pantetheine-phosphate adenylyltransferase (EC 2.7.7.3). Genes: coaD (CLV25_101351, A0A4R2EVS4)
  (R)-4'-phosphopantetheine + ATP + H(+) = 3'-dephospho-CoA + diphosphate [RHEA:19801]
Step 5 of 5: dephospho-CoA kinase (EC 2.7.1.24). Genes: coaE (CLV25_10828, A0A4V2RP92)
  3'-dephospho-CoA + ATP = ADP + CoA + H(+) [RHEA:18245]
